Lipid metabolism > glycerolipid biosynthesis > phosphatidylcholine > choline homeostasis
Carpinus fangiana, MapMan bin assignment (PLAZA 5.0)

Identifier: 5.2.5.5
Parent bin: Lipid metabolism > glycerolipid biosynthesis > phosphatidylcholine
Child terms with annotated genes: Lipid metabolism > glycerolipid biosynthesis > phosphatidylcholine > choline homeostasis > phosphocholine phosphatase (2); Lipid metabolism > glycerolipid biosynthesis > phosphatidylcholine > choline homeostasis > choline kinase (1)

Lipid metabolism > glycerolipid biosynthesis > phosphatidylcholine > choline homeostasis > phosphocholine phosphatase (2):
Cfa003601, Cfa003112

Lipid metabolism > glycerolipid biosynthesis > phosphatidylcholine > choline homeostasis > choline kinase (1):
Cfa010956
